MapMan bin: Amino acid metabolism > biosynthesis > shikimate family > tryptophan > anthranilate phosphoribosyltransferase
Species: Zostera marina
Database: MapMan bin assignment (PLAZA 5.0)
Identifier: 4.1.5.3.2
Parent bin: Amino acid metabolism > biosynthesis > shikimate family > tryptophan

Genes assigned to this bin (3):
- Zosma04g19390
- Zosma06g19440
- Zosma07g00820
